# Tryptophan metabolism - Pseudomonas beijingensis
KEGG pathway pbej00380
Organism: Pseudomonas beijingensis (Prokaryotes > Bacteria > other Gammaproteobacteria > Pseudomonas)
Derived from the reference map by orthology, which does not show that the pathway is active here.
Only part of this genome's gene assignments is listed here.
Class: Metabolism > Amino acid metabolism

## Reactions
- 3-Hydroxyanthranilate => Cinnavalininate. 2 3-Hydroxyanthranilate + 4 Oxygen <=> Cinnavalininate + 2 Superoxide + 2 Hydrogen peroxide + 2 H+ (R02670, EC 1.11.1.21). Catalysed by catalase-peroxidase: katG (PSH84_08360).
- (Indol-3-yl)acetamide => Indole-3-acetate. (Indol-3-yl)acetamide + H2O <=> Indole-3-acetate + Ammonia (R03096, EC 3.5.1.4). Catalysed by amidase: PSH84_21305.
- 3-Hydroxykynurenamine => 4,8-Dihydroxyquinoline. 3-Hydroxykynurenamine + Oxygen <=> 4,8-Dihydroxyquinoline + Ammonia + Hydrogen peroxide (R04907, EC 1.4.3.4). Catalysed by monoamine oxidase: PSH84_26635.
- 2-Oxoadipate => Glutaryl-CoA. 2-Oxoadipate + CoA + NAD+ <=> Glutaryl-CoA + CO2 + NADH + H+ (R01933, EC 1.2.1.-). Catalysed by dihydrolipoyl dehydrogenase: lpdA (PSH84_04210), lpdA (PSH84_28540); 2-oxoglutarate dehydrogenase E2 component (dihydrolipoamide succinyltransferase): odhB (PSH84_04205).
- Crotonoyl-CoA => (S)-3-Hydroxybutanoyl-CoA. (S)-3-Hydroxybutanoyl-CoA <=> Crotonoyl-CoA + H2O (R03026, EC 4.2.1.17). Catalysed by 3-hydroxyacyl-CoA dehydrogenase / enoyl-CoA hydratase / 3-hydroxybutyryl-CoA epimerase / enoyl-CoA isomerase: fadB (PSH84_13960).
- (S)-3-Hydroxybutanoyl-CoA => Acetoacetyl-CoA. (S)-3-Hydroxybutanoyl-CoA + NAD+ <=> Acetoacetyl-CoA + NADH + H+ (R01975, EC 1.1.1.35). Catalysed by 3-hydroxyacyl-CoA dehydrogenase / enoyl-CoA hydratase / 3-hydroxybutyryl-CoA epimerase / enoyl-CoA isomerase: fadB.
- Acetoacetyl-CoA => Acetyl-CoA. 2 Acetyl-CoA <=> CoA + Acetoacetyl-CoA (R00238, EC 2.3.1.9). Catalysed by acetyl-CoA C-acetyltransferase: PSH84_04880.
- 5-Hydroxykynurenamine => 4,6-Dihydroxyquinoline. 5-Hydroxykynurenamine + H2O + Oxygen <=> 4,6-Dihydroxyquinoline + Ammonia + Hydrogen peroxide + H2O (R04908, EC 1.4.3.4). Catalysed by monoamine oxidase: PSH84_26635.
- Serotonin => 5-Hydroxyindoleacetaldehyde. Serotonin + H2O + Oxygen <=> 5-Hydroxyindoleacetaldehyde + Ammonia + Hydrogen peroxide (R02908, EC 1.4.3.4). Catalysed by monoamine oxidase: PSH84_26635.
- Tryptamine => Indole-3-acetaldehyde. Tryptamine + H2O + Oxygen <=> Indole-3-acetaldehyde + Ammonia + Hydrogen peroxide (R02173, EC 1.4.3.4). Catalysed by monoamine oxidase: PSH84_26635.
